Path2Models BMID000000141097: Galactose metabolism
Organism: Haloarcula marismortui (strain ATCC 43049 / DSM 3752 / JCM 8966 / VKM B-1809)
13 reactions and 32 genes.
The model assigns no subsystems; reactions are grouped by the KEGG pathway of their KEGG reaction, so a group may be only a fragment of its pathway. Arrows are two-way because the pipeline did not curate directions.

1. alpha-D-Glucose 1-phosphate 1,6-phosphomutase (MNXR34277_i), EC 5.4.2.10, 5.4.2.2, 5.4.2.5, 5.4.2.6, 5.4.2.8
   alpha-D-glucose 6-phosphate(2-) ⇌ alpha-D-glucose 1-phosphate(2-)  (intracellular)
   Genes: glmM or MetaCyc_GJDH_397_MONOMER or MetaCyc_GJDH_2281_MONOMER or MetaCyc_GJDH_2318_MONOMER or MetaCyc_GJDH_2323_MONOMER

2. ATP:alpha-D-glucose 6-phosphotransferase (MNXR14890_i), EC 2.7.1.1, 2.7.1.2
   H(+) + alpha-D-glucose 6-phosphate(2-) + ADP ⇌ ATP + alpha-D-glucose  (intracellular)
   Genes: RR_RS06425 or RR_RS16390 or RR_RS18540

3. alpha-D-Glucose 6-phosphate phosphohydrolase (MNXR14892_i), EC 3.1.3.9
   H2O + alpha-D-glucose 6-phosphate(2-) ⇌ phosphate + alpha-D-glucose  (intracellular)
   Genes: RR_RS16390 or RR_RS18540 or RR_RS06425

4. ATP:D-tagatose-6-phosphate 1-phosphotransferase (MNXR4173_i), EC 2.7.1.11, 2.7.1.144, 2.7.1.145, 2.7.1.56
   H(+) + D-tagatose 1,6-bisphosphate + ADP ⇌ ATP + D-tagatofuranose 6-phosphate(2-)  (intracellular)
   Genes: RR_RS05140 or kdgK1

5. CTP:D-Tagatose 6-phosphate 1-phosphotransferase (MNXR59463_i), EC 2.7.1.11
   2 H(+) + D-tagatose 1,6-bisphosphate + CDP ⇌ CTP(3-) + D-tagatofuranose 6-phosphate(2-)  (intracellular)
   Genes: RR_RS05140 or kdgK1

6. UTP:D-Tagatose 6-phosphate 1-phosphotransferase (MNXR59464_i), EC 2.7.1.11
   2 H(+) + D-tagatose 1,6-bisphosphate + UDP ⇌ UTP (3-) + D-tagatofuranose 6-phosphate(2-)  (intracellular)
   Genes: RR_RS05140 or kdgK1

7. ITP:D-Tagatose 6-phosphate 1-phosphotransferase (MNXR59465_i), EC 2.7.1.11
   2 H(+) + D-tagatose 1,6-bisphosphate + IDP ⇌ ITP(3-) + D-tagatofuranose 6-phosphate(2-)  (intracellular)
   Genes: RR_RS05140 or kdgK1

8. Stachyose fructohydrolase (MNXR59507_i), EC 3.2.1.26
   stachyose + H2O ⇌ beta-D-fructofuranose + manninotriose  (intracellular)
   Genes: RR_RS10590

9. sucrose glucohydrolase (MNXR55928_i), EC 3.2.1.10, 3.2.1.20, 3.2.1.26, 3.2.1.48
   sucrose + H2O ⇌ beta-D-fructofuranose + D-glucopyranose  (intracellular)
   Genes: RR_RS05025

10. Raffinose fructohydrolase (MNXR55876_i), EC 3.2.1.26
   H2O + raffinose ⇌ melibiose + beta-D-fructofuranose  (intracellular)
   Genes: RR_RS10590

11. UDP-glucose 4-epimerase (MNXR55998_i), EC 5.1.3.2
   UDP-D-glucose(2-) ⇌ UDP-alpha-D-galactose  (intracellular)
   Genes: RR_RS02345 or RR_RS06020 or RR_RS07790 or RR_RS16885 or RR_RS18465 or MetaCyc_GJDH_3733_MONOMER or MetaCyc_GJDH_1429_MONOMER or MetaCyc_GJDH_1963_MONOMER or MetaCyc_GJDH_2608_MONOMER or MetaCyc_GJDH_2911_MONOMER or MetaCyc_GJDH_2912_MONOMER or MetaCyc_GJDH_402_MONOMER or MetaCyc_GJDH_761_MONOMER or MetaCyc_GJDH_2603_MONOMER or MetaCyc_GJDH_2925_MONOMER or MetaCyc_GJDH_3204_MONOMER

12. D-Galactonate hydro-lyase (MNXR2500_i), EC 4.2.1.6
   D-galactonate ⇌ 2-dehydro-3-deoxy-D-galactonate + H2O  (intracellular)
   Genes: dgoD or MetaCyc_GJDH_3219_MONOMER or MetaCyc_GJDH_2754_MONOMER

13. N-acetyl-D-galactosamine 6-phosphate amidohydrolase (MNXR59797_i), EC 3.5.1.25
   H2O + N-acetyl-D-galactosamine 6-phosphate ⇌ acetate + D-galactosamine 6-phosphate  (intracellular)
   Genes: MetaCyc_GJDH_3063_MONOMER

Genes: glmM, MetaCyc_GJDH_397_MONOMER, MetaCyc_GJDH_2281_MONOMER, MetaCyc_GJDH_2318_MONOMER, MetaCyc_GJDH_2323_MONOMER, RR_RS06425, RR_RS16390, RR_RS18540, RR_RS05140, kdgK1, RR_RS10590, RR_RS05025, RR_RS02345, RR_RS06020, RR_RS07790, RR_RS16885, RR_RS18465, MetaCyc_GJDH_3733_MONOMER, MetaCyc_GJDH_1429_MONOMER, MetaCyc_GJDH_1963_MONOMER, MetaCyc_GJDH_2608_MONOMER, MetaCyc_GJDH_2911_MONOMER, MetaCyc_GJDH_2912_MONOMER, MetaCyc_GJDH_402_MONOMER, MetaCyc_GJDH_761_MONOMER, MetaCyc_GJDH_2603_MONOMER, MetaCyc_GJDH_2925_MONOMER, MetaCyc_GJDH_3204_MONOMER, dgoD, MetaCyc_GJDH_3219_MONOMER, MetaCyc_GJDH_2754_MONOMER, MetaCyc_GJDH_3063_MONOMER